# Pyruvate metabolism - Fimbriimonas sp. LA-C6
KEGG pathway fim00620
Organism: Fimbriimonas sp. LA-C6 (Prokaryotes > Bacteria > Armatimonadota > Fimbriimonadales)
Projected from a reference pathway through KEGG orthologs, so not all of it need apply to this organism.
Only part of this genome's gene assignments is listed here.
Class: Metabolism > Carbohydrate metabolism

## Reactions
  Phosphoenolpyruvate => Pyruvate. ATP + Pyruvate <=> ADP + Phosphoenolpyruvate (R00200, EC 2.7.1.40). Catalysed by pyruvate kinase: pyk (DWLAC6_24910).
  Acetate <=> Acetyl adenylate. ATP + Acetate <=> Diphosphate + Acetyl adenylate (R00316, EC 6.2.1.1). Catalysed by acetyl-CoA synthetase: acs (DWLAC6_13020).
  Acetyl adenylate <=> Acetyl-CoA. Acetyl adenylate + CoA <=> AMP + Acetyl-CoA (R00236, EC 6.2.1.1). Catalysed by acetyl-CoA synthetase: acs.
  Phosphoenolpyruvate => Pyruvate. Nucleoside triphosphate + Pyruvate <=> NDP + Phosphoenolpyruvate (R02320, EC 2.7.1.40). Catalysed by pyruvate kinase: pyk.
